Pyridoxal 5'-phosphate salvage in Drosophila persimilis

Class: Cofactor metabolism. Proteins placed by automatic annotation (unreviewed entries).

Other members. Genes: Dper\GL12458 (Dper_GL12458, B4GMX1), Dper\GL12459 (Dper_GL12459, B4GMX2), Dper\GL19907 (Dper_GL19907, B4GYF1)
